Organism: Rattus norvegicus (translated from human by orthology)

Regulation collected from pathway and interaction resources:
- Foxp3 regulates transcription of [this gene product] [HTRIdb; PMID 20554955]

Target: A6J129
Identifier: A6J129